Biotin metabolism - Proteus penneri
KEGG pathway ppee00780
Organism: Proteus penneri (Prokaryotes > Bacteria > Enterobacteria > Proteus)
Genes are placed on KEGG's reference pathway by orthology. The organism may not use every step.
Only part of this genome's gene assignments is listed here.
Class: Metabolism > Metabolism of cofactors and vitamins

[Pimeloyl-ACP biosynthesis, BioC-BioH pathway, malonyl-ACP => pimeloyl-ACP (module M00572, complete in this genome)]
Step 1: Malonyl-[acyl-carrier protein] => Malonyl-[acp] methyl ester. S-Adenosyl-L-methionine + Malonyl-[acyl-carrier protein] <=> S-Adenosyl-L-homocysteine + Malonyl-[acp] methyl ester (R09543, EC 2.1.1.197). Catalysed by malonyl-CoA O-methyltransferase: bioC (I6G31_04055).
Step 2: Malonyl-[acp] methyl ester => 3-Ketoglutaryl-[acp] methyl ester. Malonyl-[acp] methyl ester + Malonyl-[acyl-carrier protein] <=> 3-Ketoglutaryl-[acp] methyl ester + CO2 + Acyl-carrier protein (R10115, EC 2.3.1.179, 2.3.1.41). Catalysed by 3-oxoacyl-[acyl-carrier-protein] synthase I: fabB (I6G31_15895); 3-oxoacyl-[acyl-carrier-protein] synthase II: fabF (I6G31_02855).
Step 3: 3-Ketoglutaryl-[acp] methyl ester => 3-Hydroxyglutaryl-[acp] methyl ester. 3-Ketoglutaryl-[acp] methyl ester + NADPH + H+ <=> 3-Hydroxyglutaryl-[acp] methyl ester + NADP+ (R10116, EC 1.1.1.100). Catalysed by 3-oxoacyl-[acyl-carrier protein] reductase: fabG (I6G31_02865), fabG (I6G31_09330).
Step 4: 3-Hydroxyglutaryl-[acp] methyl ester => Enoylglutaryl-[acp] methyl ester. 3-Hydroxyglutaryl-[acp] methyl ester <=> Enoylglutaryl-[acp] methyl ester + H2O (R10117, EC 4.2.1.59). Catalysed by 3-hydroxyacyl-[acyl-carrier-protein] dehydratase: fabZ (I6G31_03935), fabZ (I6G31_12975).
Step 5: Enoylglutaryl-[acp] methyl ester => Glutaryl-[acp] methyl ester. Enoylglutaryl-[acp] methyl ester + NADPH + H+ <=> Glutaryl-[acp] methyl ester + NADP+ (R10118, EC 1.3.1.10). Catalysed by enoyl-[acyl-carrier protein] reductase I: fabI (I6G31_01575).
Step 6: Glutaryl-[acp] methyl ester => 3-Ketopimeloyl-[acp] methyl ester. Glutaryl-[acp] methyl ester + Malonyl-[acyl-carrier protein] <=> 3-Ketopimeloyl-[acp] methyl ester + CO2 + Acyl-carrier protein (R10119, EC 2.3.1.179, 2.3.1.41). Catalysed by 3-oxoacyl-[acyl-carrier-protein] synthase I: fabB; 3-oxoacyl-[acyl-carrier-protein] synthase II: fabF.
Step 7: 3-Ketopimeloyl-[acp] methyl ester => 3-Hydroxypimeloyl-[acp] methyl ester. 3-Ketopimeloyl-[acp] methyl ester + NADPH + H+ <=> 3-Hydroxypimeloyl-[acp] methyl ester + NADP+ (R10120, EC 1.1.1.100). Catalysed by 3-oxoacyl-[acyl-carrier protein] reductase: fabG.
Step 8: 3-Hydroxypimeloyl-[acp] methyl ester => Enoylpimeloyl-[acp] methyl ester. 3-Hydroxypimeloyl-[acp] methyl ester <=> Enoylpimeloyl-[acp] methyl ester + H2O (R10121, EC 4.2.1.59). Catalysed by 3-hydroxyacyl-[acyl-carrier-protein] dehydratase: fabZ.
Step 9: Enoylpimeloyl-[acp] methyl ester => Pimeloyl-[acyl-carrier protein] methyl ester. Enoylpimeloyl-[acp] methyl ester + NADPH + H+ <=> Pimeloyl-[acyl-carrier protein] methyl ester + NADP+ (R10122, EC 1.3.1.10). Catalysed by enoyl-[acyl-carrier protein] reductase I: fabI.
Step 10: Pimeloyl-[acyl-carrier protein] methyl ester => Pimeloyl-[acyl-carrier protein]. Pimeloyl-[acyl-carrier protein] methyl ester + H2O <=> Pimeloyl-[acyl-carrier protein] + Methanol (R09725, EC 3.1.1.85). Catalysed by pimeloyl-[acyl-carrier protein] methyl ester esterase: bioH (I6G31_10590).

[Biotin biosynthesis, pimeloyl-ACP/CoA => biotin (module M00123, complete in this genome)]
Step 1: Pimeloyl-[acyl-carrier protein] => 8-Amino-7-oxononanoate. Pimeloyl-[acyl-carrier protein] + L-Alanine <=> 8-Amino-7-oxononanoate + Acyl-carrier protein + CO2 (R10124, EC 2.3.1.47). Catalysed by 8-amino-7-oxononanoate synthase: bioF (I6G31_04060).
Step 2: New starting compound: Pimeloyl-CoA => 8-Amino-7-oxononanoate. Pimeloyl-CoA + L-Alanine <=> 8-Amino-7-oxononanoate + CoA + CO2 (R03210, EC 2.3.1.47). Catalysed by 8-amino-7-oxononanoate synthase: bioF.
Step 3: 8-Amino-7-oxononanoate => 7,8-Diaminononanoate. S-Adenosyl-L-methionine + 8-Amino-7-oxononanoate <=> S-Adenosyl-4-methylthio-2-oxobutanoate + 7,8-Diaminononanoate (R03231, EC 2.6.1.62). Catalysed by adenosylmethionine---8-amino-7-oxononanoate aminotransferase: bioA (I6G31_04070).
Step 4: 7,8-Diaminononanoate => Dethiobiotin. ATP + 7,8-Diaminononanoate + CO2 <=> ADP + Orthophosphate + Dethiobiotin (R03182, EC 6.3.3.3). Catalysed by dethiobiotin synthetase: bioD (I6G31_01160), bioD (I6G31_04050).
Step 5: Dethiobiotin => Biotin. Dethiobiotin + Sulfur donor + 2 S-Adenosyl-L-methionine + 2 e- + 2 H+ <=> Biotin + 2 L-Methionine + 2 5'-Deoxyadenosine (R01078, EC 2.8.1.6). Catalysed by biotin synthase: bioB (I6G31_04065).

[Further reactions]
  8-Amino-7-(carboxyamino)nonanoate => Dethiobiotin. 8-Amino-7-(carboxyamino)nonanoate + ATP <=> Dethiobiotin + ADP + Orthophosphate (R12934, EC 6.3.3.3). Catalysed by dethiobiotin synthetase: bioD.
  Biotin => Biotinyl-5'-AMP. ATP + Biotin <=> Diphosphate + Biotinyl-5'-AMP (R01074, EC 6.3.4.15). Catalysed by BirA family transcriptional regulator, biotin operon repressor / biotin---[acetyl-CoA-carboxylase] ligase: birA (I6G31_09070).
  Biotinyl-5'-AMP => Holo-[carboxylase]. Biotinyl-5'-AMP + Apo-[carboxylase] <=> AMP + Holo-[carboxylase] (R05145, EC 6.3.4.15). Catalysed by BirA family transcriptional regulator, biotin operon repressor / biotin---[acetyl-CoA-carboxylase] ligase: birA.

[Modules complete in this genome]
  Biotin biosynthesis, pimeloyl-ACP/CoA => biotin (M00123)
  Pimeloyl-ACP biosynthesis, BioC-BioH pathway, malonyl-ACP => pimeloyl-ACP (M00572)
